A KEGG organism pathway
Organism: Janibacter terrae (Prokaryotes > Bacteria > Actinomycetota > Janibacter)
Derived from the reference map by orthology, which does not show that the pathway is active here.
Only part of this genome's gene assignments is listed here.

[Reactions]
- Propenoyl-CoA <=> 3-Hydroxypropionyl-CoA. 3-Hydroxypropionyl-CoA <=> Propenoyl-CoA + H2O (R03045, EC 4.2.1.17). Catalysed by enoyl-CoA hydratase: V3C34_17105.
- beta-Alanine => Pantothenate. ATP + (R)-Pantoate + beta-Alanine <=> AMP + Diphosphate + Pantothenate (R02473, EC 6.3.2.1). Catalysed by pantoate--beta-alanine ligase: panC (V3C34_16470).
- L-Aspartate => beta-Alanine. L-Aspartate <=> beta-Alanine + CO2 (R00489, EC 4.1.1.11). Catalysed by aspartate 1-decarboxylase: panD (V3C34_16465).

This pathway is beta-Alanine metabolism - Janibacter terrae.
KEGG pathway jtr00410
Class: Metabolism > Metabolism of other amino acids
